Organism: Cardamine hirsuta
Source: MapMan bin assignment (PLAZA 5.0)

Subgroup 1 (14):
CARHR069250, CARHR069260, CARHR069270, CARHR069280, CARHR069290, CARHR069310, CARHR069320, CARHR069370, CARHR069380, CARHR144790, CARHR144800, CARHR216420, CARHR247530, CARHR284300

Subgroup 2 (10):
CARHR052230, CARHR125680, CARHR144740, CARHR144750, CARHR144760, CARHR144770, CARHR144780, CARHR144790, CARHR144800, CARHR277540

Subgroup 3 (15):
CARHR015290, CARHR096870, CARHR096880, CARHR101820, CARHR121310, CARHR171480, CARHR214260, CARHR237030, CARHR237050, CARHR237070, CARHR237080, CARHR237090, CARHR237960, CARHR237970, CARHR237980

MapMan bin: External stimuli response > pathogen > defense mechanisms > defensin activities
Identifier: 26.9.3.2
Parent bin: External stimuli response > pathogen > defense mechanisms
Child terms with annotated genes: External stimuli response > pathogen > defense mechanisms > defensin activities > defensin (PDF1) (14); External stimuli response > pathogen > defense mechanisms > defensin activities > defensin (PDF2) (10); External stimuli response > pathogen > defense mechanisms > defensin activities > defensin (PDF3) (15)
